Acetoin degradation in Acidithiobacillus thiooxidans ATCC 19377

Class: Ketone degradation. Proteins placed by automatic annotation (unreviewed entries).

Other members. Genes: hdac8 (GCD22_03126, A0A5P9XT57)
